OB01G14220 targets (part 2 of 3)
Oryza brachyantha, PlantRegMap

Method: promoter scan with the factor's binding motif, no further support

Genes with the motif in their promoter, continued:
OB11G17870 OB04G25340 OB09G25410 OB04G34210 OB03G22960 OB0131G10030 OB09G26140 OB01G36610 OB0044G10180 OB01G39310 OB0037G10040 OB06G11460 OB10G16710 OB05G13660 OB10G20640 OB02G19200 OB12G15310 OB05G31990 OB11G25600 OB01G37160 OB11G12880 OB02G23780 OB02G20670 OB06G10330 OB01G48240
OB03G17090 EPlOBRG00000000075 OB03G16400 OB11G22220 OB10G10620 OB01G28600 OB07G12840 OB10G20960 OB10G26340 OB05G33250 OB05G25550 OB03G34610 OB05G31430 OB09G14110 OB09G16410 OB04G37100 OB01G12780 OB12G10790 OB04G37570 OB06G13330 OB04G19360 OB10G22480 OB01G33170 OB03G22460 OB04G14390
OB05G15730 OB09G18940 OB02G27460 OB11G26460 OB05G30780 OB01G10190 OB01G48540 OB05G11580 OB12G15090 OB11G21100 OB03G23270 OB06G22940 OB09G20730 OB12G25570 OB03G36240 OB08G23220 OB10G10130 OB05G34080 OB01G10030 OB08G23730 OB01G23560 EPlOBRG00000001372 OB08G13070 OB03G29190 OB05G25250
OB01G32960 OB03G36880 OB07G21720 OB11G21430 OB12G24510 OB06G34510 OB03G21300 OB11G18040 OB02G36550 OB10G24040 OB12G20220 OB01G14780 OB06G16570 OB03G22650 OB03G22620 OB03G36190 OB02G21840 OB04G13050 OB07G32410 OB06G36100 OB01G28240 OB07G23100 OB10G27110 OB03G31230 OB03G36100
OB09G23870 OB01G19880 OB10G15690 OB01G50980 OB07G19870 OB12G18750 OB01G29510 OB10G10960 OB01G54520 OB12G21620 OB06G32450 OB02G16840 OB01G10020 OB11G23180 OB07G13370 EPlOBRG00000001861 OB05G34440 OB03G27170 OB04G20170 OB01G11780 OB01G31860 OB05G19780 OB01G44740 OB03G44120 OB09G16060
OB08G17050 OB09G12630 OB08G21670 OB04G24650 OB07G23950 OB08G26780 OB10G18520 OB08G24080 OB01G22100 OB08G16180 OB05G28910 OB10G16720 EPlOBRG00000000334 OB05G22010 OB10G24400 OB07G16560 OB02G12140 OB02G15070 OB02G12460 OB01G30230 OB12G26100 OB09G19810 OB07G10120 OB08G26230 OB06G34270
OB04G28650 OB09G21730 OB02G43410 OB11G25560 OB02G20710 OB05G23950 OB10G18510 OB01G47280 OB12G13250 OB05G33730 OB02G20010 OB05G21690 OB04G22420 OB11G11480 OB09G16500 OB02G24190 OB08G25740 OB10G13620 OB03G13550 OB02G35110 OB12G22160 OB05G33260 OB01G26260 OB12G13100 OB07G23650
OB08G16430 OB02G29450 OB09G10450 OB02G31930 OB08G17160 OB11G14970 OB03G34260 OB08G14150 OB06G26080 OB09G18670 OB03G36960 OB09G10980 OB04G27170 OB06G24530 OB11G12820 OB07G26990 OB03G35340 OB07G28140 OB03G44420 OB09G21210 OB04G21120 OB03G36940 OB01G27930 OB04G21160 OB01G20130
OB08G30640 OB01G48560 OB10G19090 OB03G16990 OB04G26980 OB08G28850 OB10G22170 OB02G32330 OB09G17240 OB09G26260 OB07G19050 OB04G28860 OB04G22810 EPlOBRG00000000528 OB01G39000 OB07G24950 OB05G23170 OB0058G10030 OB01G48900 OB08G22250 OB10G22470 OB07G15850 OB08G20050 EPlOBRG00000002016 EPlOBRG00000000457
OB02G23960 OB06G15060 OB01G11310 OB02G23280 OB04G10060 OB0140G10010 OB01G54230 OB07G15310 OB02G33420 OB04G15850 OB02G15910 OB04G26450 OB04G21540 OB05G12560 OB04G32170 OB01G20050 OB02G16130 OB02G40360 OB02G36040 OB08G30020 OB01G29290 OB12G20810 OB10G17560 OB03G38710 OB10G10420
OB07G29080 OB06G17690 OB08G29320 OB12G24780 OB05G29540 OB03G45500 OB10G13680 OB06G19670 OB01G33630 OB01G13790 OB12G14440 OB07G14130 OB01G49690 OB08G15790 OB05G30330 OB04G31310 EPlOBRG00000001207 OB06G30030 OB05G26430 OB07G31310 OB02G41410 OB05G25990 OB12G26910 OB03G43710 OB08G21010
OB04G27020 OB03G42030 OB11G24780 OB08G26440 OB09G16030 OB01G18650 OB05G29770 OB02G15610 OB03G37090 OB08G28900 OB11G24700 OB01G11960 OB04G25860 OB09G16790 OB09G25610 OB11G14640 OB11G19640 OB09G16090 OB03G25780 OB06G12540 OB04G27290 OB08G17890 EPlOBRG00000001737 OB03G41950 OB0044G10020
OB11G11500 OB10G14740 OB09G26460 OB01G31830 OB12G26090 OB09G21930 OB12G20390 OB01G25750 OB01G35240 OB02G32430 OB09G24200 OB08G15870 OB03G36020 OB0151G10020 OB03G30150 OB05G20650 OB11G25710 OB01G39770 OB12G24110 OB03G46860 OB11G11860 OB05G21620 OB07G22530 EPlOBRG00000001668 OB01G48130
OB05G20820 OB01G35490 OB11G21940 OB02G12780 OB01G21640 OB05G31280 OB01G54060 OB12G16420 OB04G10090 OB09G21960 OB06G14330 OB01G54300 OB03G27890 OB03G40650 OB01G30310 OB01G21960 OB08G17350 OB06G32410 OB09G25790 OB03G13100 OB07G18260 OB05G28110 OB08G21660 OB08G18880 OB01G35890
OB03G48020 OB02G36440 OB09G24160 OB06G16050 OB04G20890 OB10G10610 OB03G38870 OB02G11810 OB02G26940 OB10G22530 OB12G26010 OB03G13870 OB05G16650 OB04G16210 OB02G20840 OB11G14040 OB07G23580 OB02G12440 OB01G15260 OB03G44580 OB07G17970 OB04G27910 OB01G41180 OB01G30460 OB01G19260
OB07G11910 OB04G31550 OB12G10850 OB06G16210 OB10G21600 OB08G25160 OB11G15850 OB12G18500 OB01G11720 OB02G15760 OB05G31580 OB07G32810 OB06G21300 OB04G14140 OB07G26920 OB03G46490 OB06G11260 OB12G18910 OB03G43010 OB06G10430 OB04G12480 OB03G11380 OB12G19810 OB08G10880 OB07G30390
OB07G25400 OB10G23330 OB12G19020 OB11G25980 OB09G24120 OB0093G10040 OB08G30060 OB05G30260 OB10G21150 OB06G12910 OB06G17170 OB06G28320 OB02G28860 OB02G31090 OB02G19670 OB02G22380 OB10G26020 OB08G17770 OB03G18600 OB09G15440 OB10G26040 OB11G25850 OB07G27860 OB03G35400 OB01G51400
OB02G27030 OB04G33020 OB07G13080 OB11G15300 OB07G29360 OB01G45970 OB02G20160 OB07G11710 OB02G30530 OB05G28180 OB12G26020 OB03G35320 OB0216G10010 OB11G11180 OB02G16090 OB11G19180 OB08G28940 OB12G23460 OB08G20890 OB05G21860 OB11G22460 OB01G31010 OB01G19330 EPlOBRG00000000112 OB03G34590
OB12G26490 OB01G39940 OB06G10120 OB09G23500 OB07G27510 OB12G22170 OB09G12340 OB07G32450 OB02G31000 OB07G26610 OB06G10070 OB02G13830 OB11G18690 OB11G24670 OB08G23130 OB03G22840 OB06G30470 OB11G20810 OB02G19830 OB05G28070 OB10G10300 OB07G30470 OB06G30810 OB06G26750 OB12G22220
OB04G20380 OB01G51460 OB09G12970 OB10G21550 OB02G35630 OB0071G10090 EPlOBRG00000000029 OB12G22450 OB01G22060 OB01G18050 OB04G19860 OB01G43760 OB12G26030 OB06G16250 OB02G13110 OB05G15040 OB06G33660 OB03G35510 OB05G33110 OB03G11660 OB02G35240 OB01G38760 OB06G14040 OB08G20640 OB05G29720
OB01G40290 OB02G40930 OB03G18750 OB08G19110 OB12G11630 OB03G31560 OB04G32820 OB10G21940 OB03G35820 OB01G49390 OB03G12060 OB04G15980 OB07G29890 OB04G13300 OB01G39320 OB05G33770 OB11G17340 OB05G10060 OB11G24160 OB10G21710 OB07G15780 OB11G18020 OB03G21320 OB02G15020 OB07G28210
OB08G17560 OB03G35580 OB01G20910 OB05G35380 OB11G23310 OB10G19030 OB07G28740 OB08G11120 OB12G20820 OB0047G10140 OB11G16660 OB01G37060 OB02G16920 OB12G24000 OB01G32060 OB12G11870 OB10G21530 OB02G20030 EPlOBRG00000000315 OB09G27270 OB03G10230 OB08G19450 OB11G19720 OB01G19410 OB05G10820
OB04G22600 OB01G32720 OB05G22900 OB01G33130 OB03G13740 OB12G17690 OB11G11220 OB12G19730 OB08G10010 OB08G19100 OB12G23050 OB03G23280 OB01G50390 OB06G14490 OB06G18210 OB06G10370 OB01G17190 OB01G42070 OB04G19180 OB03G42930 OB07G27200 OB03G37620 OB01G55070 OB06G30580 OB01G27530
OB02G36240 OB06G33090 OB01G23830 OB05G12540 OB01G27400 OB03G47850 OB12G14920 OB01G43950 OB02G28680 OB08G10300 OB06G34230 OB09G22270 OB04G33530 OB09G25160 OB03G47690 OB09G25240 OB01G14360 OB11G20290 OB08G17940 OB12G24930 OB05G12860 OB03G21730 OB02G32940 OB04G30860 OB07G31710
OB12G10070 OB08G16100 OB07G12600 OB05G16360 EPlOBRG00000000361 OB02G38140 OB12G19670 OB04G26770 OB07G32200 OB02G17370 OB01G19180 OB07G20790 OB11G20060 OB03G21400 OB04G20570 OB02G15870 OB08G28020 OB09G13030 OB07G23840 OB02G37590 OB03G39830 OB02G17950 OB03G21870 OB05G15670 OB12G22660
OB0044G10160 OB07G27850 OB05G35590 OB05G27870 OB01G19030 OB12G10770 OB05G26860 OB05G12940 OB02G13940 OB02G22070 OB06G11280 OB04G18830 OB08G24000 OB06G12040 OB03G21880 OB02G31840 OB04G10670 OB05G27730 OB02G41260 OB02G17540 OB10G24530 OB10G17690 OB11G20140 OB09G18740 OB05G31110
OB06G18120 OB02G16570 OB09G22330 OB05G27390 OB12G19660 OB07G14840 OB05G14090 OB03G24080 OB08G12090 OB05G27170 OB03G15870 OB08G12920 OB0103G10030 OB05G33950 OB01G10040 OB08G26920 OB10G21630 OB12G21940 OB04G32110 OB12G24450 OB10G14430 OB07G32120 OB08G30460 OB03G11120 OB04G16610
OB07G23710 OB07G18430 OB02G20500 OB04G21450 OB08G23950 OB02G14460 OB09G26270 OB06G32600 OB01G37530 OB09G25710 OB02G14440 OB05G18440 OB09G18280 OB05G13760 OB08G12800 OB10G16160 EPlOBRG00000001257 OB06G29870 OB12G26160 OB0078G10010 OB07G12480 OB07G26840 OB07G19890 OB08G19820 OB10G26460
OB10G25110 OB05G19010 OB02G43760 OB05G29400 OB03G11720 OB12G14390 OB01G49950 OB07G27130 OB03G18810 OB04G31080 OB01G49030 OB06G11060 OB09G26720 OB06G18160 OB03G39260 OB02G22040 OB03G44650 OB01G21010 OB01G53750 OB02G31650 OB05G19840 OB08G27070 OB06G24300 EPlOBRG00000001454 OB06G35510
OB05G25690 OB0119G10050 OB08G14230 OB05G12140 OB02G19010 OB12G15790 OB09G10260 OB05G25180 OB05G34870 OB07G13590 OB11G10100 OB02G12380 OB03G17730 OB08G25630 OB01G27010 OB03G17440 OB10G18860 OB0057G10030 OB08G21210 OB10G25210 OB10G22870 OB05G10530 OB09G18080 OB12G15150 OB04G25800
OB11G13300 OB01G23070 OB01G36660 OB08G27950 OB02G25920 OB06G26100 OB05G30870 OB01G19900 OB02G18420 OB05G25520 OB06G31540 EPlOBRG00000000066 OB02G12810 OB11G19160 OB07G24500 OB09G16870 OB02G13360 OB12G24150 OB04G34590 OB03G21010 OB08G13650 OB03G18160 EPlOBRG00000001974 OB06G33300 OB09G14870
OB03G41260 OB05G10750 OB03G48070 OB01G40450 OB10G13450 OB06G11610 OB04G37330 OB07G20630 OB01G28840 OB02G10960 OB02G18220 OB05G19640 OB0039G10030 OB03G40980 OB11G19080 OB01G39980 OB11G16860 OB10G25700 OB10G23440 OB08G14780 OB05G31180 OB10G19780 OB01G29490 OB06G24770 OB10G21700
OB05G10400 OB09G21390 OB06G24960 OB10G21770 OB07G12000 OB07G25230 OB03G47050 OB01G54190 OB05G21290 OB01G37930 OB06G17650 OB10G26620 OB12G13070 OB05G21640 OB02G11380 OB03G35780 OB07G27290 OB12G23560 OB03G15390 OB06G35660 OB01G52140 OB03G37490 OB02G21960 OB11G22250 OB08G18890
OB05G13080 OB06G24910 OB03G17490 OB01G33830 OB07G20100 OB12G24640 OB0123G10020 OB01G37790 OB11G10720 OB07G19280 OB05G13720 OB10G19000 OB05G35470 OB11G23010 OB01G40780 OB11G19970 OB05G21830 OB06G19060 OB02G17790 OB03G23960 OB08G13110 OB07G21780 OB01G23740 OB11G12190 OB05G31780
OB02G29370 OB03G32810 OB04G13890 OB04G28280 OB06G26230 OB08G22960 OB03G15110 OB07G16570 OB02G27530 OB02G25540 OB10G18980 OB01G16810 OB02G15110 OB07G32010 OB07G13920 OB0037G10350 OB01G17550 OB06G31250 OB07G29220 OB03G31520 OB04G37750 OB02G22300 OB01G30890 OB02G42310 OB01G37880
OB07G28910 OB11G16830 OB06G32690 OB02G40600 OB01G34170 OB11G16670 COQ6 OB01G50230 OB04G14740 OB02G16020 OB08G16440 OB11G22900 OB0065G10020 OB01G29220 OB04G15530 OB08G12340 OB01G47140 OB08G29510 OB06G23690 OB02G33880 OB04G21410 OB06G11270 OB0047G10060 OB06G14880 OB01G44810
OB03G45620 OB07G28190 OB09G21880 OB02G11580 OB05G16640 OB12G10170 OB08G18500 OB02G12910 OB01G33800 OB03G14500 OB12G22800 OB01G22030 OB04G15910 OB04G25870 OB06G18330 OB08G30160 OB03G42880 OB03G27580 OB01G48390 OB06G30780 OB01G37850 OB06G30790 OB05G33720 OB05G12380 OB05G19130
OB12G22240 OB06G32630 OB04G27140 OB05G25410 OB12G11690 OB06G26870 OB06G29520 OB01G23420 OB08G17740 OB08G11540 OB05G34570 OB07G22960 OB05G23020 OB03G10640 OB02G23220 OB01G30070 OB05G30290 OB03G34980 OB07G11590 OB05G28550 OB01G48460 OB03G26190 OB02G44950 OB04G17880 OB12G13670
OB08G18850 OB05G19550 OB07G29880 OB03G31490 OB03G26470 OB10G15430 OB12G17790 EPlOBRG00000000487 OB05G11930 OB10G15240 OB08G22370 OB08G14790 OB06G28290 OB04G21030 OB01G39160 OB05G32470 OB04G30170 OB05G22860 OB10G24780 OB11G24960 OB02G19900 OB01G14940 OB03G42560 OB05G28880 OB08G19790
OB06G20940 OB07G29920 OB01G44220 OB11G16090 OB09G16590 OB05G10640 OB04G37550 OB03G45100 OB10G21390 OB03G44980 OB03G14200 OB04G23810 OB08G12400 OB01G28980 OB05G12960 OB03G34340 OB02G12530 OB01G50310 OB01G12700 OB05G16700 OB05G29360 OB02G22310 OB10G16150 OB11G23110 OB01G47840
OB03G14660 OB04G33740 OB05G32380 OB02G15550 OB08G28380 OB05G28660 OB03G29020 EPlOBRG00000000062 OB11G24600 OB11G23410 OB05G30980 OB05G25660 OB05G19680 OB08G14830 EPlOBRG00000001023 OB03G47810 OB01G54910 OB11G25680 OB10G26850 OB03G38420 OB11G11730 OB03G27720 OB02G13850 OB02G27780 OB07G25370
OB02G40960 OB10G22240 OB11G27740 OB04G22480 OB04G18360 OB08G23250 OB08G22260 OB07G12890 OB08G20960 OB03G19030 OB03G34280 OB08G28080 OB04G24260 OB03G45270 OB10G22280 OB10G18910 OB01G45840 EPlOBRG00000001626 OB03G48470 OB04G14530 OB01G20700 OB06G16400 OB07G18330 OB02G30470 OB05G18970
OB02G44710 OB04G24890 OB12G26590 OB01G45460 OB06G24830 OB01G29300 OB07G30640 OB09G17080 OB11G13160 OB11G13800 OB02G21070 OB0102G10010 OB01G50680 OB03G35710 OB12G22740 OB11G19130 OB06G34400 OB07G27520 OB02G10630 OB02G19080 OB03G18030 OB06G22100 OB07G19110 OB04G33160 OB12G11390
OB05G17520 OB01G29980 EPlOBRG00000000560 OB03G47940 OB07G14700 OB02G17550 OB06G15380 OB12G25720 OB10G17500 OB06G14660 EPlOBRG00000001399 OB07G26040 OB09G27290 OB07G13900 OB08G30300 OB02G15280 OB04G32280 OB07G27630 OB06G11770 OB12G17850 OB11G22720 OB07G14530 OB11G16300 OB09G27110 OB05G19050
OB01G12670 OB10G14810 OB08G11650 OB05G30570 OB01G30650 OB04G25580 OB05G10330 OB12G26480 OB10G20810 OB02G10030 OB02G16640 OB02G18180 OB03G21380 OB04G27220 OB10G10290 OB01G52360 OB01G44610 OB02G35090 OB01G44870 OB06G12780 OB04G20180 OB01G29710 OB07G14190 OB04G36340 OB01G35250
OB11G23210 OB03G39000 OB08G27580 OB05G33980 OB11G18180 OB07G11990 OB01G30240 OB01G50260 OB03G13150 OB02G15650 OB05G14900 EPlOBRG00000001268 OB05G16710 OB05G12880 OB06G13850 OB03G22450 OB04G10840 OB05G21210 OB01G31700 OB07G12050 OB09G14690 OB08G14060 OB06G21490 OB10G14620 OB08G30830
OB04G24870 OB06G11800 OB04G17900 OB10G16020 OB03G15950 OB06G13100 OB08G26450 OB03G43590 OB10G18010 OB06G23020 OB09G10890 OB09G24310 OB03G28360 OB03G46150 OB01G31440 OB04G24190 OB02G36720 OB05G20130 OB09G20530 OB12G24080 OB01G38910 OB01G15880 OB02G24810 OB08G12420 OB11G24860
OB05G19910 OB06G13460 OB04G10960 OB06G35350 OB11G25750 OB10G16090 OB03G35110 OB06G15970 OB02G38060 OB05G17320 OB03G16240 OB01G48220 OB0071G10150 OB03G38950 OB07G17580 OB10G22140 OB05G20210 OB02G29870 OB08G11740 OB12G11290 Ob11g0082C11_17 OB07G20910 OB03G43240 OB05G17980 OB01G37030
OB03G11600 OB05G11480 OB11G10580 OB04G14450 OB03G48780 OB05G17920 OB07G28620 OB07G12380 OB03G35150 OB06G18350 OB11G10920 OB05G33130 OB08G22660 OB06G20110 OB06G33940 OB02G36680 OB10G16480 OB10G11950 OB12G17780 OB01G15140 OB10G15720 OB02G18240 OB10G22940 OB11G27800 OB07G31400
OB04G15610 OB05G25950 OB04G31370 OB07G20720 OB11G27570 OB06G23590 OB07G14210 OB06G14320 OB01G45070 OB04G16850 OB08G10610 OB12G17640 OB06G10470 OB10G16390 OB06G24310 OB12G11320 OB03G38100 OB06G31980 OB02G38460 OB07G28080 OB06G34620 OB06G12570 OB07G29730 OB03G34890 OB08G17380
OB11G15720 OB05G10100 OB01G23620 OB05G18590 OB11G19580 OB03G19410 OB04G31960 OB02G28850 OB11G19440 OB07G20980 OB04G10740 OB12G13820 OB11G13980 OB02G21230 OB01G31510 OB03G15520 OB04G35810 OB04G22140 OB0048G10080 OB06G12900 OB10G21540 OB04G27430 OB06G24450 OB0072G10010 OB01G21120
OB11G13560 OB01G35080 OB03G27650 OB02G42100 OB09G17370 EPlOBRG00000001645 OB04G25680 OB01G16710 OB02G37220 OB01G40920 OB12G16260 OB08G17810 OB12G11170 EPlOBRG00000002013 OB10G26920 OB06G14620 OB08G28240 OB01G13370 OB06G25100 OB07G10100 OB01G15520 OB07G32580 OB03G44890 OB05G20750 OB06G17360
OB10G26710 OB0068G10040 OB11G24230 OB07G26550 OB03G47000 OB10G18690 OB03G18380 OB0272G10010 OB01G43140 OB11G18820 OB10G11830 OB02G19070 OB03G10650 OB01G24450 OB02G34320 OB01G14410 OB01G23530 OB07G12980 OB10G13820 OB12G19580 OB06G35610 OB10G12110 EPlOBRG00000001343 OB06G34290 OB06G29070
OB04G37450 OB05G11440 OB05G24790 OB05G15630 OB12G15840 OB03G23440 OB03G31960 OB09G22710 OB12G13380 EPlOBRG00000001387 OB11G18210 OB07G17900 OB09G13070 OB09G26040 OB03G29370 OB11G26430 OB03G38830 OB04G15070 OB07G15010 OB10G19900 OB01G10730 OB10G27040 OB08G24040 EPlOBRG00000001978 OB02G42560
OB01G23660 OB05G29500 OB05G18230 OB07G19190 OB11G20630 OB01G16700 OB05G30880 OB08G25980 OB08G16350 OB01G37980 OB06G20160 OB06G23630 OB01G31630 OB07G22370 OB06G18540 OB02G22290 OB06G18610 OB12G20060 OB07G20860 OB12G16650 OB05G30860 OB03G25550 OB07G12300 OB05G22430 OB05G30520
OB02G38280 OB03G29670 OB06G32680 OB04G12020 OB02G43960 OB0123G10060 OB01G25450 OB0047G10100 OB04G26690 OB05G21990 OB10G22360 OB09G22340 OB02G10430 OB08G27700 OB08G28260 OB06G29030 OB08G28660 OB01G10250 OB05G23740 OB02G16460 OB12G19880 OB03G27870 OB01G38330 OB03G20150 OB04G16620
OB06G19140 OB08G18990 OB09G19280 OB12G21820 OB02G17800 OB07G17260 OB03G11690 OB03G33210 OB08G22710 OB01G54100 OB03G26570 OB11G15550 OB11G24270 OB01G40520 OB01G32620 OB07G10380 OB08G27940 OB04G12300 OB06G10190 OB08G19520 OB07G14940 OB07G21240 OB08G11220 OB09G16570 OB05G13360
OB04G30630 OB01G49450 OB07G27480 OB05G31510 OB04G16780 OB11G22080 OB06G14390 OB12G25140 OB02G26650 OB01G34980 OB01G38780 OB06G13270 OB10G21240 OB07G29190 OB06G14800 OB10G25530 OB03G42630 OB10G15160 OB05G28560 OB10G26570 OB01G45760 OB01G31050 OB01G25930 OB01G21710 OB03G10280
OB07G24470 OB05G18040 OB07G24390 OB04G34250 OB07G23390 OB11G14160 OB07G31760 EPlOBRG00000001491 OB11G27460 OB05G29680 OB04G23790 OB02G19610 OB09G12770 OB01G19610 OB0079G10020 OB09G16300 OB01G49230 OB04G35410 OB06G12370 OB10G16220 OB08G23670 OB01G29000 OB10G20450 OB06G25750 OB08G11460
OB06G33320 OB08G25540 OB06G16390 OB03G44370 OB12G25930 OB03G30700 OB03G10850 OB04G25040 OB05G13210 OB01G27680 OB04G36690 OB01G27180 OB05G29340 OB03G14160 OB0109G10020 OB01G14320 OB03G33510 OB10G22410 OB08G23720 OB06G12650 OB04G33000 OB01G53500 OB03G44310 OB04G20320 OB04G31130
OB12G22050 OB01G49120 OB02G39700 OB02G14550 OB10G13520 OB10G11400 OB02G15740 OB07G15450 OB04G30120 OB04G32130 OB05G34990 OB01G23340 OB06G27950 OB01G27080 OB12G17310 OB06G27490 OB04G11850 OB06G12790 OB07G15670 OB06G16140 OB10G20930 OB06G34420 OB05G21020 OB08G30580 OB11G19740
OB10G16820 OB06G15240 OB02G25050 OB05G26820 OB01G47570 OB05G29480 OB01G32300 OB08G28010 OB01G10200 OB03G46380 OB02G42630 OB05G21730 OB03G43300 OB04G34200 OB02G43290 OB01G11700 OB0055G10050 OB04G37180 OB07G17890 OB09G19360 OB03G36120 OB12G13310 OB02G19930 OB05G10950 OB09G27010
OB03G38430 OB07G23000 OB01G20890 OB06G12660 OB07G22410 OB05G34210 OB10G18490 OB02G22800 OB11G15480 OB06G19770 OB07G23420 OB09G23310 OB12G13660 OB03G22810 OB02G42330 EPlOBRG00000001354 OB02G27380 OB10G11450 OB01G28870 OB10G18390 OB12G20880 OB02G22540 OB04G22330 OB06G12060 OB06G31770
OB03G30100 OB05G27560 OB10G16920 OB08G27480 OB05G24040 OB06G28690 OB10G22180 OB06G18720 OB09G16970 OB05G26190 OB05G10920 OB11G28070 OB10G26350 OB01G15250 OB05G15490 OB10G26400 OB12G16630 OB0049G10040 OB12G16010 OB06G16870 OB01G14160 OB03G46840 OB09G12450 OB10G15830 OB03G28180
OB04G33390 OB01G51680 OB0325G10010 OB08G19270 OB01G49090 OB10G12310 OB09G21670 OB03G27660 OB07G29780 OB10G23130 OB12G12800 OB01G38050 OB01G39590 OB01G14660 OB01G32630 OB05G24840 OB02G13440 OB02G18530 OB06G30260 OB12G22460 OB01G17230 OB01G25850 OB11G12660 OB04G20140 OB02G21720
OB10G22330 OB10G10810 OB0263G10020 OB04G19890 OB03G43630 OB01G16490 OB05G13130 OB07G15930 OB01G18080 OB09G16800 OB10G13480 OB01G52920 OB01G53690 OB07G25250 OB06G34440 OB01G48720 OB05G21770 OB02G12930 OB03G47540 OB02G30850 OB12G13650 OB04G14200 OB03G14520 OB10G11600 OB04G36350
OB07G16210 OB03G40830 OB09G14180 OB12G20480 OB01G45130 OB02G29690 OB08G26580 OB11G21820 OB01G34440 OB12G21190 OB12G12890 OB03G30440 OB10G11330 OB04G31030 OB07G23760 OB02G29630 OB05G34540 OB05G28600 OB11G12870 OB09G14700 OB01G30730 OB07G18050 OB07G10910 OB12G16250 OB01G54310
OB01G43790 OB11G27470 OB03G43420 OB09G15010 OB04G17080 OB07G21560 OB03G30460 OB01G35500 OB01G30590 OB01G24020 OB11G11610 EPlOBRG00000001225 OB07G12940 OB06G32530 OB02G16960 OB08G30070 OB03G30350 OB06G33080 OB01G10210 OB04G17280 OB09G23420 OB02G44850 OB08G28950 OB07G32990 OB03G33520
OB10G24390 OB05G18850 OB03G29480 OB10G20560 OB06G18740 OB03G39250 OB03G33460 EPlOBRG00000001682 OB02G32580 OB02G21160 OB05G32670 OB01G13700 OB02G12660 OB08G13590 OB02G18270 OB03G44590 OB04G37850 OB03G37010 OB02G41540 OB09G18440 OB06G15470 EPlOBRG00000001892 OB01G23160 OB01G35140 OB11G16400
OB01G39080 OB05G25220 OB10G24850 OB01G13090 OB12G20670 OB0116G10050 OB06G31100 OB08G23340 OB01G55110 OB01G17790 OB07G16880 OB12G15100 OB01G19490 OB03G48580 OB08G20820 OB03G38760 OB08G27810 OB01G28920 OB07G14240 OB0220G10010 OB03G46780 OB05G13960 OB02G33620 OB09G20340 OB02G41440
OB0113G10030 OB09G18970 OB07G17950 OB01G28580 OB06G14590 OB01G54630 OB0045G10020 OB01G36500 OB05G12800 OB0043G10060 OB02G20780 OB01G26640 OB07G32130 OB05G15260 OB12G12170 OB06G25630 OB11G13960 OB07G16540 OB05G28240 OB10G15150 OB05G34190 OB02G39010 OB01G17120 OB05G26380 OB07G32300
OB07G12250 OB08G30290 OB07G15690 OB09G14960 OB02G13220 OB08G26970 OB07G14390 OB02G42030 OB05G20180 OB06G28000 OB07G32230 OB02G12750 OB03G33480 OB05G26030 OB01G32470 OB01G36760 OB04G28990 OB01G12840 OB05G23460 OB10G21230 OB05G33840 OB11G13420 OB01G22430 OB06G16100 OB05G31700
OB03G37600 OB01G19200 OB05G34110 OB03G14760 OB08G18020 OB04G32060 OB11G26900 OB11G18320 OB02G18000 OB03G23310 OB03G28350 OB01G41110 OB06G35460 OB02G34450 OB06G24640 OB07G15260 OB07G27780 OB03G46600 OB10G12280 OB01G50040 OB06G33700 OB06G14540 OB05G11700 OB02G17530 OB05G27530
OB06G32170 OB12G13080 OB05G35640 OB03G37130 OB01G42860 OB07G18320 OB03G12470 OB06G21830 OB02G20200 OB01G48780 OB0135G10020 OB04G25990 OB10G22150 OB12G20860 OB04G31760 OB01G54480 OB01G51110 OB03G27010 OB08G12020 OB04G17580 OB09G15550 OB01G10800 OB02G30430 OB06G21700 OB04G10600
OB01G22710 OB05G32590 OB02G37310 OB05G19400 OB02G27040 OB02G34970 OB12G12860 OB03G40700 EPlOBRG00000001891 OB06G30720 OB08G24050 OB02G17330 OB06G14760 OB04G31100 OB05G16420 OB02G44440 OB07G32080 OB02G28170 OB09G23620 OB02G45180 OB01G31260 OB11G25810 OB05G32020 OB0079G10040 OB01G19270
OB04G30710 OB12G20240 OB03G16050 OB01G42230 OB06G17180 OB04G22510 OB03G37320 OB08G11520 OB08G14460 OB01G39070 OB06G29160 OB08G18260 OB10G24870 OB01G42490 OB01G40390 OB03G39170 OB04G14370 EPlOBRG00000001452 OB08G19730 OB01G26020 OB05G27030 OB02G11760 OB02G13030 OB03G18240 OB11G27070
OB09G16210 OB02G36860 OB06G22230 OB06G32100 OB02G15890 OB05G18270 OB05G34840 OB02G15080 OB10G12290 OB02G28430 OB12G23960 OB05G32250 OB05G19470 OB12G18280 OB06G21250 OB11G10440 OB10G23270 OB07G13950 OB10G20350 OB06G21290 OB01G44820 OB02G45140 OB08G27330 OB10G12210 OB09G22050
OB07G11250 OB02G33400 OB12G15650 OB11G12430 OB01G18260 OB10G21330 OB01G32360 OB07G31440 OB06G20640 OB03G42450 OB01G11790 OB10G12540 OB07G24100 OB07G31180 OB02G19730 OB03G35600 PFK OB09G16710 OB07G15870 OB03G41140 OB08G27130 OB04G28720 OB07G11440 OB06G19540 OB05G31240
OB06G29440 OB07G29310 OB03G39880 OB02G12740 OB03G47840 OB02G45380 OB04G34060 OB01G53190 OB06G28150 OB10G18740 OB10G15990 OB02G13010 OB03G28030 OB03G13930 OB04G30210 OB08G28540 OB01G28070 OB12G24970 OB0332G10010 OB07G30200 OB05G14590 B12 OB01G38750 OB0171G10010 OB01G32380
OB10G13370 OB05G22150 OB02G41800 OB02G21050 OB03G21330 OB03G14670 OB12G17000 OB08G13480 OB03G32450 OB10G21140 OB07G28110 OB08G19770 OB04G36610 OB01G31110 OB06G11430 OB07G29930 OB10G11370 OB05G30230 OB10G26080 OB05G33050 OB11G28090 OB02G13150 OB08G14200 OB03G16290 OB09G10290
OB08G13550 OB11G17710 OB01G23000 OB11G25520 OB05G19660 OB08G26330 OB09G16220 OB01G20740 OB12G15910 OB01G21180 OB03G22750 OB03G43940 OB11G12580 OB09G17150 OB05G14610 OB07G32850 OB05G33320 OB07G13280 OB10G27060 OB03G23490 OB01G26880 OB10G22380 OB03G31100 OB06G19660 OB04G36480
OB04G20810 OB09G15420 OB01G14460 OB02G20440 OB05G28220 OB05G15160 OB06G32790 OB12G22590 OB03G42270 OB10G18770 OB08G10220 OB09G11700 OB01G47260 OB11G20200 OB08G29290 OB06G10570 OB04G32590 OB01G34100 OB08G23820 OB03G31700 OB05G33490 OB06G11240 OB07G24220 OB01G47520 OB11G24880
OB03G36790 OB12G15690 OB02G11900 OB03G28300 OB02G30770 OB05G32220 OB03G19060 OB04G15390 OB08G28110 OB10G15820 OB01G20240 OB10G12040 OB02G22570 OB01G24090 OB01G12190 OB08G27010 OB03G17660 OB01G34760 OB0216G10020 OB06G10690 OB07G29940 OB06G25820 OB08G10650 OB12G20260 OB04G16030
OB01G54730 OB12G19160 OB06G12560 OB03G48860 OB08G12650 OB03G48010 OB07G23910 OB05G30250 OB04G27750 OB02G42320 OB02G32550 OB12G20410 OB05G27150 OB02G24940 OB02G15330 OB05G16460 OB03G10890 OB08G13300 OB02G14150 OB01G18740 OB08G21190 EPlOBRG00000002062 OB04G16570 OB06G16760 OB12G16710
OB01G32100 OB05G27800 OB01G10930 OB05G22610 OB01G40840 OB03G21530 OB03G36110 OB12G16200 OB02G40780 OB02G24240 OB03G31980 OB02G29810 OB11G17230 OB03G36770 OB06G31190 OB01G28200 OB05G31130 OB04G21010 OB01G13000 OB08G23520 OB01G31780 OB12G15430 OB0071G10130 OB11G26190 OB06G15880
OB09G24750 OB01G47350 OB03G35610 OB07G28300 OB03G43560 OB07G12990 OB05G34920 OB05G33080 OB0046G10010 OB03G25310 OB07G17540 OB02G32750 OB05G16570 OB05G13290 OB0233G10020 OB01G10720 OB09G25320 OB02G33230 OB09G18590 OB02G17070 OB05G35760 OB01G30210 OB01G22110 OB09G16760 OB06G13770
OB01G21950 OB05G29560 OB02G35010 OB02G10760 OB11G12670 OB02G21820 OB01G54240 OB01G11590 OB02G19300 OB03G39350 OB05G14880 OB05G15850 OB01G47530 OB07G19480 OB08G24070 OB03G38910 OB01G43540 EPlOBRG00000001069 OB03G22430 OB03G30170 OB01G24150 OB05G29310 OB05G25020 OB02G15250 OB06G28590
OB01G40400 OB04G14250 OB09G27100 OB03G29620 OB10G18500 OB07G16090 OB11G13440 OB08G19080 OB01G11170 OB05G35190 OB04G30460 OB09G24630 OB10G20030 OB10G12140 OB04G18030 OB01G38550 OB11G17180 OB02G45200 OB07G26850 OB07G11470 OB05G12320 OB08G19870 OB02G39280 OB03G29650 OB0176G10010
OB05G31000 OB11G14850 OB08G18370 OB02G16620 OB05G19030 OB09G13190 OB0099G10020 OB06G27650 OB05G13010 OB07G23930 OB10G22040 OB08G25140 OB09G21480 OB05G16560 OB01G49760 OB11G23590 OB02G41490 OB12G22710 OB01G40420 OB10G17290 OB06G16980 OB01G44140 OB03G36570 OB09G21050 OB03G28250
OB08G17190 OB05G16130 OB05G12980 OB02G33530 OB01G34590 OB12G16460 OB12G14450 OB11G27320 OB07G29160 OB10G22630 OB07G21540 OB01G51850 OB06G18660 OB08G18170 OB01G29500 OB07G24170 OB02G44330 OB10G11490 OB03G10950 OB01G31420 OB09G24860 OB07G24230 OB05G25350 OB12G21460 OB04G23410
OB02G43790 OB10G16760 OB02G17870 OB02G32980 OB03G16980 OB02G41600 OB01G30110 OB10G16730 OB0128G10070 OB01G25760 OB0123G10050 OB03G35420 OB02G21590 OB08G26160 OB05G19190 OB03G34620 OB07G27350 OB01G51940 OB08G27890 OB05G28260 OB02G45320 OB01G44530 OB05G34610 OB01G26040 OB10G25100
OB03G35180 OB11G21140 OB01G33870 EPlOBRG00000002021 OB11G13270 OB09G21570 OB04G32250 OB02G29890 OB11G23780 OB12G21500 OB06G30700 OB01G16190 OB10G20540 OB01G36720 OB03G43170 OB09G25680 OB07G27970 OB03G46050 OB05G19200 OB01G13570 OB05G31350 OB08G30180 OB05G30440 OB02G21640 OB08G20170
OB03G13460 OB02G29950 OB03G28870 OB06G13510 OB05G18250 OB10G20750 OB03G13850 OB03G47910 OB09G19290 OB0140G10020 EPlOBRG00000000233 OB0208G10020 OB10G17940 OB06G32580 OB03G48840 OB09G18140 OB03G18110 OB03G42260 OB05G13490 OB10G17960 OB05G21910 OB07G22480 OB10G19590 OB03G35030 OB11G23200
OB01G53310 OB03G25410 OB07G31910 OB02G16730 OB06G21720 OB04G24360 OB11G16020 OB12G27090 OB05G15990 OB06G33880 OB10G21470 OB05G27840 OB05G18640 OB08G16740 OB07G13620 OB06G22120 OB01G24010 OB05G23930 OB01G41090 OB07G22470 OB11G26440 OB01G36650 OB06G28180 OB06G15650 OB04G13310
OB03G48140 OB11G11380 OB0037G10200 OB03G13890 OB11G17380 EPlOBRG00000000557 OB02G25900 OB06G30640 OB03G46390 OB06G14350 OB03G39730 OB10G17270 OB08G26790 OB01G14490 EPlOBRG00000001962 OB01G37950 OB12G15070 OB12G17860 OB07G14540 OB03G36870 OB03G23580 OB10G21020 OB10G24320 OB08G26620 OB03G47290
OB04G33250 OB03G46530 OB07G31750 OB02G11440 OB04G36250 OB03G42790 OB10G22980 OB01G37660 OB03G10390 OB01G11710 OB11G14460 OB04G37300 OB01G13520 OB02G17300 OB01G54870 OB04G28430 OB01G49330 OB02G14720 OB08G30840 OB0207G10030 OB11G18760 OB08G21390 OB08G10450 OB07G11380 OB01G38640
OB09G20790 OB0037G10230 OB01G10630 OB05G20580 OB05G17040 OB06G11550 OB0066G10030 OB08G12850 OB08G12860 OB06G13530 OB05G15740 OB03G16350 OB08G11180 OB01G23060 OB07G15900 OB09G11450 OB11G16330 OB05G28410 OB05G19700 OB05G29610 OB02G16880 OB05G31250 OB02G44590 OB01G18720 OB02G23740
OB06G31050 OB07G12440 OB04G22210 OB10G10750 OB01G12600 OB06G22310 OB12G13990 OB03G41250 OB10G10070 EPlOBRG00000001248 OB05G31690 OB03G31240 OB04G26130 OB01G21470 OB05G12240 OB02G14800 OB04G17550 OB07G29010 OB07G31220 OB03G39400 OB04G37540 OB05G30130 OB10G18630 OB01G10970 OB05G31090
